Cell cycle > interphase > DNA replication > elongation > DNA polymerase delta complex > POLD4 component
Arabidopsis thaliana, MapMan bin assignment (Mercator4 X4, Ensembl Plants 39)

Identifier: 13.2.2.3.2.4
Parent bin: Cell cycle > interphase > DNA replication > elongation > DNA polymerase delta complex

Genes assigned to this bin (1):
- POLD4 (polymerase delta 4)
